Organism: Symbiobacterium thermophilum IAM 14863, genome GCF_000009905.1 (Clostridia); 10 of 11 orthologous groups of one pathway present.

- PrsA, Phosphoribosylpyrophosphate synthetase (COG0462; EC 2.7.6.1): STH_RS16110 (WP_011197352.1, 321 aa)
  D-ribose 5-phosphate + ATP = 5-phospho-alpha-D-ribose 1-diphosphate + AMP + H(+)
- HisG, ATP phosphoribosyltransferase (COG0040; EC 2.4.2.17): STH_RS14125 (WP_011196957.1, 221 aa)
  1-(5-phospho-beta-D-ribosyl)-ATP + diphosphate = 5-phospho-alpha-D-ribose 1-diphosphate + ATP
- HisI2, Phosphoribosyl-ATP pyrophosphohydrolase (COG0140; EC 3.6.1.31): STH_RS14095 (WP_043714217.1, 231 aa)
  1-(5-phospho-beta-D-ribosyl)-ATP + H2O = 1-(5-phospho-beta-D-ribosyl)-5'-AMP + diphosphate + H(+)
- HisI1, Phosphoribosyl-AMP cyclohydrolase (COG0139; EC 3.5.4.19): STH_RS14095 (WP_043714217.1, 231 aa)
  1-(5-phospho-beta-D-ribosyl)-5'-AMP + H2O = 1-(5-phospho-beta-D-ribosyl)-5-[(5-phospho-beta-D-ribosylamino)methylideneamino]imidazole-4-carboxamide
- HisA, Phosphoribosylformimino-5-aminoimidazole carboxamide ribonucleotide (ProFAR) isomerase (COG0106; EC 5.3.1.16): STH_RS14105 (WP_043714220.1, 249 aa)
  1-(5-phospho-beta-D-ribosyl)-5-[(5-phospho-beta-D-ribosylamino)methylideneamino]imidazole-4-carboxamide = 5-[(5-phospho-1-deoxy-D-ribulos-1-ylimino)methylamino]-1-(5-phospho-beta-D-ribosyl)imidazole-4-carboxamide
- HisF, Imidazole glycerol-phosphate, synthase subunit (COG0107; EC 4.3.2.10): STH_RS14100 (WP_011196952.1, 254 aa)
  5-[(5-phospho-1-deoxy-D-ribulos-1-ylimino)methylamino]-1-(5-phospho-beta-D-ribosyl)imidazole-4-carboxamide + L-glutamine = D-erythro-1-(imidazol-4-yl)glycerol 3-phosphate + 5-amino-1-(5-phospho-beta-D-ribosyl)imidazole-4-carboxamide + L-glutamate + H(+)
- HisH, Imidazole glycerol-phosphate synthase, glutamine amidotransferase subunit (COG0118; EC 4.3.2.10): STH_RS14110 (WP_011196954.1, 212 aa)
  5-[(5-phospho-1-deoxy-D-ribulos-1-ylimino)methylamino]-1-(5-phospho-beta-D-ribosyl)imidazole-4-carboxamide + L-glutamine = D-erythro-1-(imidazol-4-yl)glycerol 3-phosphate + 5-amino-1-(5-phospho-beta-D-ribosyl)imidazole-4-carboxamide + L-glutamate + H(+)
- HisB2, Imidazole glycerol-phosphate dehydratase (COG0131; EC 4.2.1.19): STH_RS14115 (WP_011196955.1, 208 aa)
  D-erythro-1-(imidazol-4-yl)glycerol 3-phosphate = 3-(imidazol-4-yl)-2-oxopropyl phosphate + H2O
- HIS2, Histidinol phosphatase, PHP family (COG1387; EC 3.1.3.15): STH_RS00965 (WP_011194320.1, 275 aa), STH_RS12805 (WP_148205683.1, 270 aa), STH_RS14420 (WP_011197016.1, 555 aa)
  L-histidinol phosphate + H2O = L-histidinol + phosphate
- HisD, Histidinol dehydrogenase (COG0141; EC 1.1.1.23): STH_RS14120 (WP_011196956.1, 439 aa)
  L-histidinol + 2 NAD(+) + H2O = L-histidine + 2 NADH + 3 H(+)
Not found in this genome: HisB1/GmhB (COG0241)

Pathway or system: Histidine biosynthesis.
